Protein translocation > mitochondrion > outer mitochondrion membrane SAM insertion system > component Metaxin
Panicum hallii, MapMan bin assignment (PLAZA 5.0)

Identifier: 23.2.2.2
Parent bin: Protein translocation > mitochondrion > outer mitochondrion membrane SAM insertion system

Genes assigned to this bin (1):
- Pahal.4G312500
